MapMan bin: Protein biosynthesis > ribosome biogenesis > large ribosomal subunit (LSU) > LSU processome > pre-60S ribosomal subunit nuclear assembly > assembly factor (NSA1)
Species: Selaginella moellendorffii
Database: MapMan bin assignment (PLAZA 5.0)
Identifier: 17.1.2.2.1.3
Parent bin: Protein biosynthesis > ribosome biogenesis > large ribosomal subunit (LSU) > LSU processome > pre-60S ribosomal subunit nuclear assembly

Genes assigned to this bin (1):
- SMO165G0173
